Organism: Chrysemys picta bellii. Proteins placed by automatic annotation (unreviewed entries).

Sub-pathway: dimethylallyl diphosphate from isopentenyl diphosphate
Step 1 of 1: isopentenyl-diphosphate Delta-isomerase (EC 5.3.3.2). Genes: IDI1 (A0A8C3FQ57)
  isopentenyl diphosphate = dimethylallyl diphosphate [RHEA:23284]

Pathway: dimethylallyl diphosphate biosynthesis (isoprenoid biosynthesis) in Chrysemys picta bellii.
